# Photosynthesis - Kineococcus sp. DHX-1
KEGG pathway kih00195
Organism: Kineococcus sp. DHX-1
The steps and any description are KEGG's general ones. This genome's genes are matched to them by orthology.
Only part of this genome's gene assignments is listed here.
Class: Metabolism > Energy metabolism

Photosynthesis in green plants and specialized bacteria is the process of utilizing light energy to synthesize organic compounds from carbon dioxide and water. It consists of the light dependent part (light reaction) and the light independent part (dark reaction, carbon fixation). The light reaction takes place in thylakoid, a membrane-bound compartment inside chloroplasts and cyanobacteria. The light energy is used by photosystems I and II to generate proton motive force and reducing power (NADPH or NADH). The proton motive force is used by ATP synthase to generate ATP, essentially in the same way as the mitochondrial respiratory chain. The supplies of ATP and NAD(P)H are then used to fix carbon dioxide.

Genes:
  atpA (ACFEMC_13365): F-type H+/Na+-transporting ATPase subunit alpha [K02111; EC 7.1.2.2, 7.2.2.1]
  atpD (ACFEMC_13355): F-type H+/Na+-transporting ATPase subunit beta [K02112; EC 7.1.2.2, 7.2.2.1]

Modules complete in this genome:
  F-type ATPase, prokaryotes and chloroplasts (M00157)
